Pentose phosphate pathway in Lelliottia amnigena
Subsystem of Lelliottia_amnigena_S22_bc22_testmultiplegenomes (TheMEMOLab/SalmonMicrobialGenomeAtlas_SMGA), a genome-scale metabolic model of Lelliottia amnigena. It holds 20 reactions and 21 genes.
The model file names no subsystems; reactions are grouped by the subsystem or pathway that their identifiers have in BiGG, VMH, KEGG or MetaCyc, so a group may be only a fragment of its pathway.

reaction | equation | compartment | EC | gene rule | PMID
ATP D ribose 5 phosphotransferase | ATP + D-Ribose → H+ + ADP + Alpha-D-Ribose 5-phosphate | cytosol | 2.7.1.15 | Lelliottia_amnigena_S22_bc22__testmultiplegenomes.RAST.CDS.2405 | -
ATP D ribose 5 phosphate diphosphotransferase | ATP + Alpha-D-Ribose 5-phosphate ⇌ H+ + AMP + 5-Phospho-alpha-D-ribose 1-diphosphate | cytosol | 2.7.6.1 | Lelliottia_amnigena_S22_bc22__testmultiplegenomes.RAST.CDS.4488 | -
D ribose 5 phosphate aldose ketose isomerase | Alpha-D-Ribose 5-phosphate ⇌ D-Ribulose 5-phosphate | cytosol | 5.3.1.6 | Lelliottia_amnigena_S22_bc22__testmultiplegenomes.RAST.CDS.3287 | -
D Ribulose 5 phosphate 3 epimerase | D-Ribulose 5-phosphate ⇌ D-Xylulose 5-phosphate | cytosol | 5.1.3.1 | Lelliottia_amnigena_S22_bc22__testmultiplegenomes.RAST.CDS.2770 | -
Sedoheptulose 7 phosphate D glyceraldehyde 3 phosphate glycolaldehyde transferase | Glyceraldehyde 3-phosphate + Sedoheptulose 7-phosphate ⇌ Alpha-D-Ribose 5-phosphate + D-Xylulose 5-phosphate | cytosol | 2.2.1.1 | (Lelliottia_amnigena_S22_bc22__testmultiplegenomes.RAST.CDS.3279 or Lelliottia_amnigena_S22_bc22__testmultiplegenomes.RAST.CDS.3773) or Lelliottia_amnigena_S22_bc22__testmultiplegenomes.RAST.CDS.3877 or Lelliottia_amnigena_S22_bc22__testmultiplegenomes.RAST.CDS.3876 | -
D Ribose 1 5 phosphomutase | Alpha-D-Ribose 5-phosphate → Alpha-D-Ribose 1-phosphate | cytosol | 5.4.2.2, 5.4.2.7 | Lelliottia_amnigena_S22_bc22__testmultiplegenomes.RAST.CDS.1718 | -
ATP 2 dehydro 3 deoxy D gluconate 6 phosphotransferase | ATP + 2-Dehydro-3-deoxy-D-gluconate → H+ + ADP + 2-Dehydro-3-deoxy-D-gluconate 6-phosphate | cytosol | 2.7.1.178, 2.7.1.45 | Lelliottia_amnigena_S22_bc22__testmultiplegenomes.RAST.CDS.2635 | -
2 dehydro 3 deoxy D gluconate 6 phosphate D glyceraldehyde 3 phosphate lyase | 2-Dehydro-3-deoxy-D-gluconate 6-phosphate → Pyruvate + Glyceraldehyde 3-phosphate | cytosol | 4.1.2.-, 4.1.2.14 | Lelliottia_amnigena_S22_bc22__testmultiplegenomes.RAST.CDS.4397 | -
2 deoxy D ribose 5 phosphate acetaldehyde lyase D glyceraldehyde 3 phosphate forming | 2-Deoxy-D-ribose 5-phosphate ⇌ Acetaldehyde + Glyceraldehyde 3-phosphate | cytosol | 4.1.2.4 | Lelliottia_amnigena_S22_bc22__testmultiplegenomes.RAST.CDS.1720 | -
sedoheptulose 7 phosphate D glyceraldehyde 3 phosphate glyceronetransferase | Glyceraldehyde 3-phosphate + Sedoheptulose 7-phosphate ⇌ D-Fructose 6-phosphate + D-Erythrose 4-phosphate | cytosol | 2.2.1.2 | Lelliottia_amnigena_S22_bc22__testmultiplegenomes.RAST.CDS.1687 or Lelliottia_amnigena_S22_bc22__testmultiplegenomes.RAST.CDS.3774 | -
ATP D Gluconate 6 phosphotransferase | ATP + D-Gluconate → H+ + ADP + 6-Phospho-D-gluconate | cytosol | 2.7.1.12 | Lelliottia_amnigena_S22_bc22__testmultiplegenomes.RAST.CDS.2715 | -
6 phospho D gluconate NADP plus 2 oxidoreductase decarboxylating | NADP+ + 6-Phospho-D-gluconate → CO2 + NADPH + D-Ribulose 5-phosphate | cytosol | 1.1.1.351, 1.1.1.44 | Lelliottia_amnigena_S22_bc22__testmultiplegenomes.RAST.CDS.4108 or Lelliottia_amnigena_S22_bc22__testmultiplegenomes.RAST.CDS.4108 | -
6 phospho D gluconate NADP plus 2 oxidoreductase | NADP+ + 6-Phospho-D-gluconate ⇌ NADPH + 6-Phospho-2-dehydro-D-gluconate | cytosol | 1.1.1.43 | Lelliottia_amnigena_S22_bc22__testmultiplegenomes.RAST.CDS.2151 | -
6 Phospho D gluconate hydro lyase2 dehydro 3 deoxy 6 phospho D gluconate forming | 6-Phospho-D-gluconate → H2O + 2-Dehydro-3-deoxy-D-gluconate 6-phosphate | cytosol | 4.2.1.12 | Lelliottia_amnigena_S22_bc22__testmultiplegenomes.RAST.CDS.4396 | -
6 Phospho D gluconate hydro lyase2 dehydro 3 deoxy 6 phospho D gluconate forming | 6-Phospho-D-gluconate → H2O + 2-Dehydro-3-deoxy-D-galactonate 6-phosphate | cytosol | 4.2.1.12 | Lelliottia_amnigena_S22_bc22__testmultiplegenomes.RAST.CDS.4396 | -
6 Phospho D glucono 1 5 lactone lactonohydrolase | H2O + 6-phospho-D-glucono-1,5-lactone → H+ + 6-Phospho-D-gluconate | cytosol | 3.1.1.31 | Lelliottia_amnigena_S22_bc22__testmultiplegenomes.RAST.CDS.1004 | -
2 deoxy D ribose 1 phosphate 1 5 phosphomutase | 2-Deoxy-D-ribose 1-phosphate ⇌ 2-Deoxy-D-ribose 5-phosphate | cytosol | 5.4.2.7 | Lelliottia_amnigena_S22_bc22__testmultiplegenomes.RAST.CDS.1718 | -
R02750 | H+ + ADP + 2-Deoxy-D-ribose 5-phosphate ⇌ ATP + Deoxyribose | cytosol | 2.7.1.15 | Lelliottia_amnigena_S22_bc22__testmultiplegenomes.RAST.CDS.2405 | -
ATP ribose 1 5 bisphosphate phosphotransferase | ATP + D-Ribose 1,5-bisphosphate → H+ + ADP + 5-Phospho-alpha-D-ribose 1-diphosphate | cytosol | 2.7.4.23 | Lelliottia_amnigena_S22_bc22__testmultiplegenomes.RAST.CDS.2011 | -
ATP R glycerate 2 phosphotransferase | ATP + glyc_R → H+ + ADP + D-Glycerate 2-phosphate | cytosol | 2.7.1.-, 2.7.1.165, 2.7.1.31 | Lelliottia_amnigena_S22_bc22__testmultiplegenomes.RAST.CDS.3030 | -

Genes: Lelliottia_amnigena_S22_bc22__testmultiplegenomes.RAST.CDS.4488, Lelliottia_amnigena_S22_bc22__testmultiplegenomes.RAST.CDS.2405, Lelliottia_amnigena_S22_bc22__testmultiplegenomes.RAST.CDS.3287, Lelliottia_amnigena_S22_bc22__testmultiplegenomes.RAST.CDS.1718, Lelliottia_amnigena_S22_bc22__testmultiplegenomes.RAST.CDS.1720, Lelliottia_amnigena_S22_bc22__testmultiplegenomes.RAST.CDS.4108, Lelliottia_amnigena_S22_bc22__testmultiplegenomes.RAST.CDS.2770, Lelliottia_amnigena_S22_bc22__testmultiplegenomes.RAST.CDS.2635, Lelliottia_amnigena_S22_bc22__testmultiplegenomes.RAST.CDS.3279, Lelliottia_amnigena_S22_bc22__testmultiplegenomes.RAST.CDS.3773, Lelliottia_amnigena_S22_bc22__testmultiplegenomes.RAST.CDS.3877, Lelliottia_amnigena_S22_bc22__testmultiplegenomes.RAST.CDS.3876, Lelliottia_amnigena_S22_bc22__testmultiplegenomes.RAST.CDS.2715, Lelliottia_amnigena_S22_bc22__testmultiplegenomes.RAST.CDS.1687, Lelliottia_amnigena_S22_bc22__testmultiplegenomes.RAST.CDS.3774, Lelliottia_amnigena_S22_bc22__testmultiplegenomes.RAST.CDS.2151, Lelliottia_amnigena_S22_bc22__testmultiplegenomes.RAST.CDS.1004, Lelliottia_amnigena_S22_bc22__testmultiplegenomes.RAST.CDS.4396, Lelliottia_amnigena_S22_bc22__testmultiplegenomes.RAST.CDS.4397, Lelliottia_amnigena_S22_bc22__testmultiplegenomes.RAST.CDS.2011, Lelliottia_amnigena_S22_bc22__testmultiplegenomes.RAST.CDS.3030